Organism: Callipepla squamata. Proteins placed by automatic annotation (unreviewed entries).

Sub-pathway: AMP from adenine
Step 1 of 1: adenine phosphoribosyltransferase (EC 2.4.2.7). Genes: ASZ78_008343 (A0A226NCR2)
  AMP + diphosphate = 5-phospho-alpha-D-ribose 1-diphosphate + adenine [RHEA:16609]

Pathway: AMP biosynthesis via salvage pathway (purine metabolism) in Callipepla squamata.
